Amino Acid Metabolism in Corynebacterium camporealensis DSM 44610
Subsystem of EMBL GEMs Corynebacterium camporealensis DSM 44610, a genome-scale metabolic model of Corynebacterium camporealensis DSM 44610. It holds 4 reactions and 6 genes.
The model file names no subsystems; reactions are grouped by the subsystem or pathway that their identifiers have in BiGG, VMH, KEGG or MetaCyc, so a group may be only a fragment of its pathway.

1. L-alanine dehydrogenase (ALAD_L), EC 1.4.1.1
   L-Alanine + H2O + Nicotinamide adenine dinucleotide => H+ + Nicotinamide adenine dinucleotide - reduced + Ammonium + Pyruvate  (cytosol)
   Genes: WP_035105851.1

2. Pyridoxal-5-phosphate synthase (PLPS)
   Glyceraldehyde 3-phosphate + L-Glutamine + Alpha-D-Ribose 5-phosphate => L-Glutamate + H+ + 3 H2O + Phosphate + Pyridoxal 5'-phosphate  (cytosol)
   Genes: WP_035106354.1 and WP_081961522.1

3. Ornithine transacetylase (ORNTAC), EC 2.3.1.35
   N2-Acetyl-L-ornithine + L-Glutamate <=> N-Acetyl-L-glutamate + Ornithine  (cytosol)
   Genes: WP_035105527.1 or WP_035106692.1

4. PUTA3, EC 1.2.1.88
   L-Glutamate 5-semialdehyde + H2O + Nicotinamide adenine dinucleotide => L-Glutamate + 2 H+ + Nicotinamide adenine dinucleotide - reduced  (cytosol)
   Genes: WP_046453565.1